Pathway: Lysine biosynthesis - Cucurbita pepo subsp. pepo (vegetable marrow)
KEGG pathway cpep00300
Organism: Cucurbita pepo subsp. pepo (vegetable marrow) (Eukaryotes > Plants > Eudicots > Cucumber family)
Genes are placed on KEGG's reference pathway by orthology. The organism may not use every step.
Class: Metabolism > Amino acid metabolism

## Lysine biosynthesis, DAP aminotransferase pathway, aspartate => lysine (module M00527, complete in this genome)
1. L-Aspartate => 4-Phospho-L-aspartate. ATP + L-Aspartate <=> ADP + 4-Phospho-L-aspartate (R00480, EC 2.7.2.4). Catalysed by aspartate kinase: 111808916, 111808020; bifunctional aspartokinase / homoserine dehydrogenase 1: 111796915.
2. 4-Phospho-L-aspartate => L-Aspartate 4-semialdehyde. L-Aspartate 4-semialdehyde + Orthophosphate + NADP+ <=> 4-Phospho-L-aspartate + NADPH + H+ (R02291, EC 1.2.1.11). Catalysed by aspartate-semialdehyde dehydrogenase: 111781535, 111788078.
3. L-Aspartate 4-semialdehyde => (2S,4S)-4-Hydroxy-2,3,4,5-tetrahydrodipicolinate. L-Aspartate 4-semialdehyde + Pyruvate <=> (2S,4S)-4-Hydroxy-2,3,4,5-tetrahydrodipicolinate + H2O (R10147, EC 4.3.3.7). Catalysed by 4-hydroxy-tetrahydrodipicolinate synthase: 111800922, 111791537.
4. (2S,4S)-4-Hydroxy-2,3,4,5-tetrahydrodipicolinate => 2,3,4,5-Tetrahydrodipicolinate. 2,3,4,5-Tetrahydrodipicolinate + NAD+ + H2O <=> (2S,4S)-4-Hydroxy-2,3,4,5-tetrahydrodipicolinate + NADH + H+ (R04198, EC 1.17.1.8). Catalysed by 4-hydroxy-tetrahydrodipicolinate reductase: 111779409. Alternatively: 2,3,4,5-Tetrahydrodipicolinate + NADP+ + H2O <=> (2S,4S)-4-Hydroxy-2,3,4,5-tetrahydrodipicolinate + NADPH + H+ (R04199, EC 1.17.1.8). Catalysed by 4-hydroxy-tetrahydrodipicolinate reductase: 111779409.
5. 2,3,4,5-Tetrahydrodipicolinate <=> LL-2,6-Diaminoheptanedioate. LL-2,6-Diaminoheptanedioate + 2-Oxoglutarate <=> 2,3,4,5-Tetrahydrodipicolinate + L-Glutamate + H2O (R07613, EC 2.6.1.83). Catalysed by LL-diaminopimelate aminotransferase: 111806512, 111808236, 111810428.
6. LL-2,6-Diaminoheptanedioate <=> meso-2,6-Diaminoheptanedioate (R02735, EC 5.1.1.7). Catalysed by diaminopimelate epimerase: 111786177, 111781601, 111803986.
7. meso-2,6-Diaminoheptanedioate => L-Lysine. meso-2,6-Diaminoheptanedioate <=> L-Lysine + CO2 (R00451, EC 4.1.1.20). Catalysed by diaminopimelate decarboxylase: 111776903.

## Further reactions
  L-Homoserine <=> L-Aspartate 4-semialdehyde. L-Homoserine + NAD+ <=> L-Aspartate 4-semialdehyde + NADH + H+ (R01773, EC 1.1.1.3). Catalysed by bifunctional aspartokinase / homoserine dehydrogenase 1: 111796915.
  L-Homoserine <=> L-Aspartate 4-semialdehyde. L-Homoserine + NADP+ <=> L-Aspartate 4-semialdehyde + NADPH + H+ (R01775, EC 1.1.1.3). Catalysed by bifunctional aspartokinase / homoserine dehydrogenase 1: 111796915.

## Modules complete in this genome
  Lysine biosynthesis, DAP aminotransferase pathway, aspartate => lysine (M00527)
